Gut microbiome atlas model msp_1835: Carbon fixation in photosynthetic organisms
Organism: unclassified Candidatus Gastranaerophilales (metagenomic species pangenome msp_1835)
3 reactions.
The model file names no subsystems; reactions are grouped by the subsystem or pathway that their identifiers have in BiGG, VMH, KEGG or MetaCyc, so a group may be only a fragment of its pathway.

1. D-Fructose 6-phosphate:D-glyceraldehyde-3-phosphate glycolaldehyde (rxn00785), EC 2.2.1.1
   D-fructose-6-phosphate + Glyceraldehyde3-phosphate ⇌ D-Xylulose5-phosphate + D-Erythrose4-phosphate  (cytosol)

2. Sedoheptulose 1,7-bisphosphate D-glyceraldehyde-3-phosphate-lyase (rxn01334), EC 4.1.2.13
   Sedoheptulose 1,7-bisphosphate ⇌ Glycerone-phosphate + D-Erythrose4-phosphate  (cytosol)

3. ATP:D-ribulose-5-phosphate 1-phosphotransferase (rxn01111), EC 2.7.1.19
   ATP + D-Ribulose5-phosphate → ADP + D-Ribulose 1,5-bisphosphate  (cytosol)